Xanthomonas sp. CPBF 367

Carbohydrate-active enzymes of this genome, by CAZy family (locus or protein name [GenBank protein]).
Taxonomy ID: 2750647
Lineage: cellular organisms; Bacteria; Pseudomonadati; Pseudomonadota; Gammaproteobacteria; Lysobacterales; Lysobacteraceae; Xanthomonas; unclassified Xanthomonas
Glycoside Hydrolases (GH) in 90 proteins; GlycosylTransferases (GT) in 47 proteins; Polysaccharide Lyases (PL) in 7 proteins; Carbohydrate Esterases (CE) in 9 proteins; Carbohydrate-Binding Modules (CBM) in 13 proteins

GH2 (5): XSP_003989 [CAD1797432.1]; XSP_003150 [CAD1794950.1]; XSP_002988 [CAD1794475.1]; XSP_000729 [CAD1787823.1]; XSP_001338 [CAD1789577.1]
GH3 (8): XSP_003976 [CAD1797393.1]; XSP_001892 [CAD1791215.1]; XSP_003671 [CAD1796492.1]; XSP_001484 [CAD1790011.1]; XSP_002989 [CAD1794478.1]; XSP_000465 [CAD1787038.1]; XSP_001200 [CAD1789169.1]; XSP_001365 (NagZ) [CAD1789657.1]
GH5 (5): XSP_001895 [CAD1791224.1]; XSP_000029 [CAD1785739.1]; XSP_000027 [CAD1785733.1]; XSP_000355 [CAD1786719.1]; XSP_000028 [CAD1785736.1]
GH5+CBM2 (1): XSP_000637 [CAD1787546.1]
GH9 (1): XSP_002509 [CAD1793069.1]
GH10 (2): XSP_003991 [CAD1797437.1]; XSP_003988 [CAD1797429.1]
GH12 (1): XSP_003344 [CAD1795521.1]
GH13 (6): XSP_003326 [CAD1795469.1]; XSP_002584 [CAD1793284.1]; XSP_002579 [CAD1793269.1]; XSP_000809 [CAD1788060.1]; XSP_000416 (TreY) [CAD1786894.1]; XSP_000152 (TreS) [CAD1786108.1]
GH15 (2): XSP_003863 [CAD1797054.1]; XSP_003104 [CAD1794816.1]
GH18 (1): XSP_002986 [CAD1794469.1]
GH20 (1): XSP_002987 [CAD1794472.1]
GH23 (2): XSP_002440 [CAD1792863.1]; XSP_000740 [CAD1787856.1]
GH23+CBM50 (2): XSP_002665 [CAD1793517.1]; XSP_001104 [CAD1788895.1]
GH28 (1): XSP_000683 [CAD1787687.1]
GH29 (2): XSP_002994 [CAD1794493.1]; XSP_002985 [CAD1794466.1]
GH30 (1): XSP_001191 [CAD1789140.1]
GH31 (1): XSP_001872 [CAD1791160.1]
GH33 (1): XSP_002995 [CAD1794496.1]
GH35 (3): XSP_002992 [CAD1794487.1]; XSP_001871 [CAD1791157.1]; XSP_002522 [CAD1793110.1]
GH37 (1): XSP_000628 (TreA) [CAD1787518.1]
GH39 (1): XSP_003842 [CAD1796991.1]
GH43 (2): XSP_003995 [CAD1797449.1]; XSP_000627 [CAD1787516.1]
GH43+CBM91 (2): XSP_003932 [CAD1797262.1]; XSP_000167 [CAD1786153.1]
GH51 (1): XSP_001311 [CAD1789497.1]
GH53 (2): XSP_000569 [CAD1787344.1]; XSP_001339 [CAD1789581.1]
GH67 (1): XSP_003972 [CAD1797381.1]
GH73 (1): XSP_002070 (FlgJ) [CAD1791778.1]
GH74 (1): XSP_001869 [CAD1791151.1]
GH77 (1): XSP_000415 [CAD1786891.1]
GH84 (1): XSP_003729 [CAD1796651.1]
GH89 (1): XSP_000730 [CAD1787826.1]
GH92 (4): XSP_002991 [CAD1794484.1]; XSP_003308 [CAD1795415.1]; XSP_004095 [CAD1797731.1]; XSP_001194 [CAD1789151.1]
GH94 (1): XSP_003945 [CAD1797301.1]
GH95 (1): XSP_001873 [CAD1791162.1]
GH97 (2): XSP_003151 [CAD1794953.1]; XSP_002582 [CAD1793278.1]
GH103 (2): XSP_004030 [CAD1797538.1]; XSP_000684 (MltB) [CAD1787690.1]
GH113 (1): XSP_003364 [CAD1795581.1]
GH125 (1): XSP_002990 [CAD1794481.1]
GH144 (1): XSP_002323 [CAD1792507.1]
GH146 (1): XSP_002516 [CAD1793091.1]
GH186 (1): XSP_004015 [CAD1797507.1]
GHnc (4): XSP_002588 [CAD1793297.1]; XSP_004165 (fragment) [CAD1798280.1]; XSP_001142 (MltG) [CAD1788998.1]; XSP_000685 [CAD1787693.1]
GHnc+GH13 (1): XSP_000151 [CAD1786105.1]
GT1 (2): XSP_003722 [CAD1796630.1]; XSP_002549 [CAD1793183.1]
GT2 (13): XSP_003430 [CAD1795780.1]; XSP_003534 [CAD1796088.1]; XSP_001913 (PgaC) [CAD1791275.1]; XSP_003368 [CAD1795593.1]; XSP_003869 [CAD1797072.1]; XSP_003366 [CAD1795586.1]; XSP_003710 [CAD1796595.1]; XSP_003608 [CAD1796305.1]; XSP_002962 [CAD1794398.1]; XSP_001793 [CAD1790931.1]; XSP_002551 [CAD1793189.1]; XSP_000641 (MdoH) [CAD1787561.1]; XSP_001130 [CAD1788962.1]
GT2+GT2 (1): XSP_002046 [CAD1791704.1]
GT2+GTnc (1): XSP_003013 [CAD1794549.1]
GT4 (5): XSP_003306 [CAD1795409.1]; XSP_001799 [CAD1790950.1]; XSP_002562 [CAD1793222.1]; XSP_001800 [CAD1790952.1]; XSP_001020 [CAD1788673.1]
GT4+GT4 (1): XSP_003427 [CAD1795772.1]
GT5 (1): XSP_000412 (GlgA) [CAD1786882.1]
GT19 (1): XSP_001441 (LpxB) [CAD1789883.1]
GT20 (1): XSP_003105 (OtsA) [CAD1794819.1]
GT25 (1): XSP_000219 [CAD1786311.1]
GT26 (1): XSP_002557 [CAD1793207.1]
GT28 (1): XSP_000788 (MurG) [CAD1787996.1]
GT30 (1): XSP_003303 [CAD1795400.1]
GT32 (1): XSP_002504 [CAD1793054.1]
GT41 (1): XSP_000927 [CAD1788410.1]
GT51 (4): XSP_003215 [CAD1795142.1]; XSP_003012 (MrcB) [CAD1794546.1]; XSP_002963 (MtgA) [CAD1794401.1]; XSP_001163 (PbpC) [CAD1789058.1]
GT70 (1): XSP_002559 [CAD1793213.1]
GT84+GH189+GH94 (1): XSP_000043 [CAD1785781.1]
GT94 (1): XSP_002561 [CAD1793219.1]
GT119 (2): XSP_000787 (FtsW) [CAD1787993.1]; XSP_000682 (RodA) [CAD1787685.1]
GT121 (2): XSP_003609 [CAD1796308.1]; XSP_003305 [CAD1795406.1]
GTnc (3): XSP_002152 [CAD1792033.1]; XSP_003373 [CAD1795608.1]; XSP_000756 [CAD1787906.1]
PL1 (4): XSP_003399 [CAD1795686.1]; XSP_002904 [CAD1794225.1]; XSP_000068 [CAD1785854.1]; XSP_000069 [CAD1785857.1]
PL6 (1): XSP_001206 [CAD1789187.1]
PL10 (1): XSP_000128 (PelA) [CAD1786036.1]
PL17 (1): XSP_001205 [CAD1789183.1]
CE4 (1): XSP_000304 (PuuE) [CAD1786566.1]
CE4+GH153 (1): XSP_001914 (PgaB) [CAD1791278.1]
CE8 (1): XSP_000127 [CAD1786033.1]
CE9 (1): XSP_000736 (NagA) [CAD1787844.1]
CE11 (1): XSP_000794 [CAD1788014.1]
CE12 (2): XSP_000160 [CAD1786131.1]; XSP_000172 [CAD1786167.1]
CE20 (4): XSP_003973 [CAD1797384.1]; XSP_001870 [CAD1791154.1]; XSP_001870 [CAD1791154.1]; XSP_003973 [CAD1797384.1]
CBM48+GH13 (5): XSP_003128 (GlgX) [CAD1794888.1]; XSP_000413 [CAD1786885.1]; XSP_000153 (GlgB) [CAD1786111.1]; XSP_000414 (TreZ) [CAD1786888.1]; XSP_000418 (GlgX) [CAD1786900.1]
CBM50 (3): XSP_003614 [CAD1796322.1]; XSP_001827 [CAD1791035.1]; XSP_003646 [CAD1796417.1]